EMBL GEMs Mycobacterium iranicum DSM 45541: Fatty acid activation
Organism: Mycobacterium iranicum DSM 45541
6 reactions and 9 genes.
The model file names no subsystems; reactions are grouped by the subsystem or pathway that their identifiers have in BiGG, VMH, KEGG or MetaCyc, so a group may be only a fragment of its pathway.

1. Fatty acid  CoA ligase  hexadecanoate (FACOAL160), EC 6.2.1.3
   ATP + CoA + Hexadecanoate (n-C16:0) => AMP + Palmitoyl-CoA (n-C16:0CoA) + Diphosphate  (cytosol)
   Genes: ACZ02S_RS17885 or WP_081660010.1 or WP_085172245.1 or WP_085172772.1 or WP_085174720.1 or WP_085176046.1 or WP_085177181.1 or WP_085178174.1

2. Fatty acid  CoA ligase  hexadecenoate (FACOAL161)
   ATP + CoA + Hexadecenoate (n-C16:1) => AMP + Hexadecenoyl-CoA (n-C16:1CoA) + Diphosphate  (cytosol)
   Genes: WP_081660010.1 or WP_085172245.1 or WP_085172772.1 or WP_085174720.1

3. Fatty acid  CoA ligase  octadecanoate (FACOAL180), EC 6.2.1.3
   ATP + CoA + Octadecanoate (n-C18:0) => AMP + Diphosphate + Stearoyl-CoA (n-C18:0CoA)  (cytosol)
   Genes: WP_081660010.1 or WP_085176046.1

4. Fatty acid  CoA ligase  octadecenoate (FACOAL181)
   ATP + CoA + Octadecenoate (n-C18:1) => AMP + Octadecenoyl-CoA (n-C18:1CoA) + Diphosphate  (cytosol)
   Genes: WP_024444319.1 or WP_081660010.1 or WP_085172245.1 or WP_085172772.1 or WP_085174720.1

5. Fatty-acid--CoA ligase (FACOAL200)
   ATP + CoA + Arachidic acid => AMP + Diphosphate + Arachidyl coenzyme A  (cytosol)
   Genes: WP_081660010.1

6. Fatty-acid--CoA ligase (octanoate) (FACOAL80), EC 6.2.1.3
   ATP + CoA + Octanoate (n-C8:0) => AMP + Octanoyl-CoA (n-C8:0CoA) + Diphosphate  (cytosol)
   Genes: WP_081660010.1 or WP_085177181.1